# Solute transport > carrier-mediated transport > DMT superfamily > NST-TPT group > nucleotide sugar transporter (UAfT)

Organism: Phyllostachys edulis
Source: MapMan bin assignment (PLAZA 5.0)

Genes assigned to this bin (10):
- PH02Gene03854
- PH02Gene41544
- PH02Gene10135
- PH02Gene28104
- PH02Gene42105
- PH02Gene30419
- PH02Gene02364
- PH02Gene18229
- PH02Gene09876
- PH02Gene15724

Identifier: 24.2.1.1.10
Parent bin: Solute transport > carrier-mediated transport > DMT superfamily > NST-TPT group
